Organism: Oryza australiensis

Inferred computationally, by protein orthology, from the curated rice pathway; names of forms and residue numbers follow that pathway's proteins.

Steps in order:

Step 1. glutamate-1-semialdehyde 2,1-aminomutase
glutamate-1-semialdehyde → 5-amino-levulinate
Compartment: plastid stroma
Catalysed by: AuLcomp2914_c0_seq1, glutamate-1-semialdehyde 2,1-aminomutase activity (EC 5.4.3.8)
Where:
  glutamate-1-semialdehyde = (S)-4-amino-5-oxopentanoic acid
  5-amino-levulinate = 5-ammoniolevulinate
Next: step 2

Step 2. porphobilinogen synthase
2 5-amino-levulinate → PBG + 2 H2O
Compartment: plastid stroma
Catalysed by: Homologues of porphobilinogen synthase (LOC_OS06G49110.1), porphobilinogen synthase activity (EC 4.2.1.24)
Where:
  PBG = porphobilinogen(1-)
  Homologues of porphobilinogen synthase (LOC_OS06G49110.1) = any of AuLcomp4361_c0_seq1, AuLcomp4360_c0_seq1
Next: step 3

Step 3. hydroxymethylbilane synthase
4 PBG + H2O → 4 NH3 + HMBL
Compartment: plastid stroma
Catalysed by: Homologues of hydroxymethylbilane synthase (LOC_OS02G07230.1), hydroxymethylbilane synthase activity (EC 2.5.1.61)
Where:
  HMBL = preuroporphyrinogen(8-)
  Homologues of hydroxymethylbilane synthase (LOC_OS02G07230.1) = any of AuLcomp6509_c0_seq1, AuLcomp6512_c0_seq1
Next: step 4

Step 4. uroporphyrinogen-III synthase
HMBL → H2O + uroporphyrinogen-III
Compartment: plastid stroma
Catalysed by: Homologues of uroporphyrinogen-III synthase (LOC_OS03G08730.1), uroporphyrinogen-III synthase activity (EC 4.2.1.75)
Where:
  Homologues of uroporphyrinogen-III synthase (LOC_OS03G08730.1) = any of AuLcomp18912_c0_seq4, AuLcomp18912_c0_seq3, AuLcomp18904_c0_seq1, AuLcomp18904_c0_seq3

Participating genes (9): AuLcomp18904_c0_seq1, AuLcomp18904_c0_seq3, AuLcomp18912_c0_seq3, AuLcomp18912_c0_seq4, AuLcomp2914_c0_seq1, AuLcomp4360_c0_seq1, AuLcomp4361_c0_seq1, AuLcomp6509_c0_seq1, AuLcomp6512_c0_seq1

Pathway: Tetrapyrrole biosynthesis I
Plant Reactome R-OAU-4827054; GO: tetrapyrrole biosynthetic process (GO:0033014)

Parent pathway: Cofactor biosyntheses